Organism: Bordetella genomosp. 12. Proteins placed by automatic annotation (unreviewed entries).

Sub-pathway: lipid IV(A) from (3R)-3-hydroxytetradecanoyl-[acyl-carrier-protein] and UDP-N-acetyl-alpha-D-glucosamine
Step 1 of 6: acyl-[acyl-carrier-protein]--UDP-N-acetylglucosamine O-acyltransferase (EC 2.3.1.129). Genes: lpxA (CAL22_09745, A0A261VKR5)
  a (3R)-hydroxyacyl-[ACP] + UDP-N-acetyl-alpha-D-glucosamine = a UDP-3-O-[(3R)-3-hydroxyacyl]-N-acetyl-alpha-D-glucosamine + holo-[ACP] [RHEA:67812]
Step 2 of 6: UDP-3-O-acyl-N-acetylglucosamine deacetylase (EC 3.5.1.108). Genes: lpxC (CAL22_03515, A0A261VWE3)
  a UDP-3-O-[(3R)-3-hydroxyacyl]-N-acetyl-alpha-D-glucosamine + H2O = a UDP-3-O-[(3R)-3-hydroxyacyl]-alpha-D-glucosamine + acetate [RHEA:67816]
Step 4 of 6: UDP-2,3-diacylglucosamine diphosphatase (EC 3.6.1.54). Genes: lpxH (CAL22_15645, A0A261VBX9)
  UDP-2-N,3-O-bis[(3R)-3-hydroxytetradecanoyl]-alpha-D-glucosamine + H2O = 2-N,3-O-bis[(3R)-3-hydroxytetradecanoyl]-alpha-D-glucosaminyl 1-phosphate + UMP + 2 H(+) [RHEA:25213]
Step 6 of 6: tetraacyldisaccharide 4'-kinase (EC 2.7.1.130). Genes: lpxK (CAL22_08300, A0A261VLS3)
  a lipid A disaccharide + ATP = a lipid IVA + ADP + H(+) [RHEA:67840]

Pathway: lipid IV(A) biosynthesis (glycolipid biosynthesis) in Bordetella genomosp. 12.
